Pathway: Selenocompound metabolism - Candidatus Nitrosotenuis chungbukensis
KEGG pathway nck00450
Organism: Candidatus Nitrosotenuis chungbukensis (Prokaryotes > Archaea > Nitrososphaerota > Nitrosotenuis)
The steps and any description are KEGG's general ones. This genome's genes are matched to them by orthology.
Class: Metabolism > Metabolism of other amino acids

Reactions
- L-Selenocysteine => L-Alanine + Hydrogen selenide. L-Selenocysteine + Reduced acceptor <=> Hydrogen selenide + L-Alanine + Acceptor (R03599, EC 4.4.1.16). Catalysed by cysteine desulfurase / selenocysteine lyase: QVH35_03630, QVH35_06460.
- Selenate => Adenylyl selenate. ATP + Selenate <=> Diphosphate + Adenylyl selenate (R04929, EC 2.7.7.4). Catalysed by sulfate adenylyltransferase: sat (QVH35_02965).
- L-Selenomethionine => Selenomethionyl-tRNA(Met). ATP + L-Selenomethionine + tRNA(Met) <=> AMP + Diphosphate + Selenomethionyl-tRNA(Met) (R04773, EC 6.1.1.10). Catalysed by methionyl-tRNA synthetase: metG (QVH35_09960).
- Selenite => Hydrogen selenide. Hydrogen selenide + 3 NADP+ + 3 H2O <=> Selenite + 3 NADPH + 5 H+ (R03596, EC 1.8.1.9). Catalysed by thioredoxin reductase (NADPH): QVH35_10145.
- Methylselenic acid => Methaneselenol. 2 NADPH + 2 H+ + Methylselenic acid <=> 2 NADP+ + 2 H2O + Methaneselenol (R09372, EC 1.8.1.9). Catalysed by thioredoxin reductase (NADPH): QVH35_10145.
